Organism: Lotus japonicus
Source: MapMan bin assignment (MapMan store resource 543)

Genes assigned to this bin (1):
- lotjagi6g1v0244500

MapMan bin: Nucleotide metabolism > purines > catabolism > allantoate amidohydrolase (AAH)
Identifier: 6.1.5.8
Parent bin: Nucleotide metabolism > purines > catabolism
